Menaquinone biosynthesis in Segatella hominis

Class: Quinol/quinone metabolism. Proteins placed by automatic annotation (unreviewed entries).

Sub-pathway: menaquinol from 1,4-dihydroxy-2-naphthoate
Step 1 of 2: 1,4-dihydroxy-2-naphthoate polyprenyltransferase (EC 2.5.1.74). Genes: menA (EXN75_03490, A0A4Y8VSI5)
  an all-trans-polyprenyl diphosphate + 1,4-dihydroxy-2-naphthoate + H(+) = a 2-demethylmenaquinol + CO2 + diphosphate [RHEA:26478]
Step 2 of 2: demethylmenaquinone methyltransferase (EC 2.1.1.163). Genes: ubiE (EXN75_02445, A0A4Y8VUD9)
  a 2-demethylmenaquinol + S-adenosyl-L-methionine = a menaquinol + S-adenosyl-L-homocysteine + H(+) [RHEA:42640]

Not placed at a step:
Member: 2-succinyl-5-enolpyruvyl-6-hydroxy-3-cyclohexene-1-carboxylic-acid synthase (EC 2.2.1.9). Genes: menD (EXN75_00080, A0A4Y8VVY0)
  isochorismate + 2-oxoglutarate + H(+) = 5-enolpyruvoyl-6-hydroxy-2-succinyl-cyclohex-3-ene-1-carboxylate + CO2 [RHEA:25593]
Member: 1,4-dihydroxy-2-naphthoyl-CoA synthase (EC 4.1.3.36). Genes: menB (EXN75_00085, A0A4Y8VV67)
  2-succinylbenzoyl-CoA + H(+) = 1,4-dihydroxy-2-naphthoyl-CoA + H2O [RHEA:26562]
